Entner-Doudoroff pathway in Rubrivivax albus

Class: Carbohydrate metabolism. Proteins placed by automatic annotation (unreviewed entries).

Member: phosphogluconate dehydratase (EC 4.2.1.12). Genes: edd (ENE75_20985, A0A3S2TJI0)
  6-phospho-D-gluconate = 2-dehydro-3-deoxy-6-phospho-D-gluconate + H2O [RHEA:17277]
